Threonine biosynthesis in Pseudomonas aeruginosa PAO1

Genome GCF_000006765.1 (Gammaproteobacteria); 2 of 3 orthologous groups present.

- SrkA, Homoserine kinase (COG2334; EC 2.7.1.39): PA0486 (NP_249177.1, 324 aa), PA5495 (NP_254182.1, 316 aa)
- ThrC, Threonine synthase (COG0498; EC 4.2.3.1): PA3735 (NP_252424.1, 469 aa)
Not found in this genome: ThrB (COG0083)
